Carbohydrate-active enzymes of one genome, by CAZy family (locus or protein name [GenBank protein]).
Glycoside Hydrolases (GH) in 5 proteins; GlycosylTransferases (GT) in 12 proteins; Carbohydrate Esterases (CE) in 1 proteins

GH1 (1): V2P51_04335 [XWT84787.1]
GH13 (1): V2P51_03840 [XWT84717.1]
GH31 (1): V2P51_00855 [XWT85076.1]
GH38 (1): V2P51_04360 [XWT84790.1]
GH170 (1): V2P51_04330 [XWT84786.1]
GT2 (11): V2P51_04965 [XWT84891.1]; V2P51_04970 (fragment) [XWT84892.1]; V2P51_05010 (fragment) [XWT84895.1]; V2P51_00595 [XWT85036.1]; V2P51_00590 [XWT85035.1]; V2P51_00565 [XWT85032.1]; V2P51_05060 [XWT84901.1]; V2P51_00610 [XWT85038.1]; V2P51_05040 [XWT84899.1]; V2P51_00575 [XWT85033.1]; V2P51_00615 [XWT85039.1]
GTnc (1): V2P51_03975 [XWT84738.1]
CE9 (1): V2P51_02715 (NagA) [XWT84531.1]

Together, these records describe Mycoplasma mycoides subsp. mycoides 91130.